# Phenylalanine metabolism - Chitinophaga filiformis
KEGG pathway cfil00360
Organism: Chitinophaga filiformis (Prokaryotes > Bacteria > Bacteroidota > Chitinophaga)
The steps and any description are KEGG's general ones. This genome's genes are matched to them by orthology.
Class: Metabolism > Amino acid metabolism

Phenylacetate degradation, phenylaxetate => acetyl-CoA/succinyl-CoA (module M00878, partly present)
Step 1: Phenylacetic acid => Phenylacetyl-CoA. ATP + Phenylacetic acid + CoA <=> AMP + Diphosphate + Phenylacetyl-CoA (R02539, EC 6.2.1.30). Catalysed by phenylacetate-CoA ligase: MYF79_09340.
Step 2: Phenylacetyl-CoA => 2-(1,2-Epoxy-1,2-dihydrophenyl)acetyl-CoA. Phenylacetyl-CoA + Oxygen + NADPH + H+ <=> 2-(1,2-Epoxy-1,2-dihydrophenyl)acetyl-CoA + H2O + NADP+ (R09838, EC 1.14.13.149). Catalysed by ring-1,2-phenylacetyl-CoA epoxidase subunit PaaA: paaA (MYF79_03925); ring-1,2-phenylacetyl-CoA epoxidase subunit PaaB: MYF79_03930; ring-1,2-phenylacetyl-CoA epoxidase subunit PaaC: paaC (MYF79_03935); ring-1,2-phenylacetyl-CoA epoxidase subunit PaaD: paaJ (MYF79_03940).
Step 3: 2-(1,2-Epoxy-1,2-dihydrophenyl)acetyl-CoA <=> 2-Oxepin-2(3H)-ylideneacetyl-CoA (R09837, EC 5.3.3.18). Catalysed by 2-(1,2-epoxy-1,2-dihydrophenyl)acetyl-CoA isomerase: MYF79_03040.
Step 4: 2-Oxepin-2(3H)-ylideneacetyl-CoA => 3-Oxo-5,6-dehydrosuberyl-CoA semialdehyde. Reaction R09836. No gene is listed for this step.
Step 5: 3-Oxo-5,6-dehydrosuberyl-CoA semialdehyde => 3-Oxo-5,6-dehydrosuberyl-CoA. Reaction R09820. No gene is listed for this step.
Step 6: 3-Oxo-5,6-dehydrosuberyl-CoA => 5-Carboxy-2-pentenoyl-CoA. 3-Oxo-5,6-dehydrosuberyl-CoA + CoA <=> 5-Carboxy-2-pentenoyl-CoA + Acetyl-CoA (R09839, EC 2.3.1.223). Catalysed by 2-(1,2-epoxy-1,2-dihydrophenyl)acetyl-CoA isomerase: MYF79_03040.
Step 7: 5-Carboxy-2-pentenoyl-CoA => (3S)-3-Hydroxyadipyl-CoA. 5-Carboxy-2-pentenoyl-CoA + H2O <=> (3S)-3-Hydroxyadipyl-CoA (R06942, EC 4.2.1.17). Catalysed by enoyl-CoA hydratase: MYF79_27360.
Step 8: (3S)-3-Hydroxyadipyl-CoA => 3-Oxoadipyl-CoA. (3S)-3-Hydroxyadipyl-CoA + NAD+ <=> 3-Oxoadipyl-CoA + NADH + H+ (R06941, EC 1.1.1.157). Catalysed by 3-hydroxybutyryl-CoA dehydrogenase: MYF79_28285, MYF79_03465.
Step 9: 3-Oxoadipyl-CoA => Succinyl-CoA. Reaction R00829. No gene is listed for this step.

Further reactions
  Phenylpyruvate <=> L-Phenylalanine. L-Phenylalanine + 2-Oxoglutarate <=> Phenylpyruvate + L-Glutamate (R00694, EC 2.6.1.1, 2.6.1.9). Catalysed by aspartate aminotransferase: MYF79_27110, MYF79_03135, MYF79_08295; histidinol-phosphate aminotransferase: MYF79_00545, hisC (MYF79_09060).
  D-Phenylalanine => Phenylpyruvate. D-Phenylalanine + H2O + Quinone <=> Phenylpyruvate + Ammonia + Hydroquinone (R01374, EC 1.4.5.1). Catalysed by D-amino-acid dehydrogenase: MYF79_23285.
  Phenylpyruvate => 2-Hydroxyphenylacetate. Phenylpyruvate + Oxygen <=> 2-Hydroxyphenylacetate + CO2 (R01372, EC 1.13.11.27). Catalysed by 4-hydroxyphenylpyruvate dioxygenase: hppD (MYF79_22475).
  L-Phenylalanine => 2-Phenylacetamide. L-Phenylalanine + Oxygen <=> 2-Phenylacetamide + CO2 (R00698, EC 1.11.1.21). Catalysed by catalase-peroxidase: katG (MYF79_16475).
  Phenethylamine <=> Phenylacetaldehyde. Phenethylamine + Oxygen + H2O <=> Phenylacetaldehyde + Ammonia + Hydrogen peroxide (R02613, EC 1.4.3.4). Catalysed by monoamine oxidase: MYF79_00540.
